# Sulfur metabolism - Podospora pseudoanserina
KEGG pathway ppsa00920
Organism: Podospora pseudoanserina (Eukaryotes > Fungi > Ascomycetes > Sordariomycetes)
The steps and any description are KEGG's general ones. This genome's genes are matched to them by orthology.
Class: Metabolism > Energy metabolism

## Assimilatory sulfate reduction, sulfate => H2S (module M00176, complete in this genome)
1) Sulfate <=> Adenylyl sulfate. ATP + Sulfate <=> Diphosphate + Adenylyl sulfate (R00529, EC 2.7.7.4). Catalysed by sulfate adenylyltransferase: MET3 (QC764_120270).
2) Adenylyl sulfate => 3'-Phosphoadenylyl sulfate. ATP + Adenylyl sulfate <=> ADP + 3'-Phosphoadenylyl sulfate (R00509, EC 2.7.1.25). Catalysed by adenylylsulfate kinase: MET14 (QC764_112790).
3) 3'-Phosphoadenylyl sulfate => Sulfite. Thioredoxin + 3'-Phosphoadenylyl sulfate <=> Thioredoxin disulfide + Sulfite + Adenosine 3',5'-bisphosphate (R02021, EC 1.8.4.8). Catalysed by phosphoadenosine phosphosulfate reductase: MET16 (QC764_119700).
4) Sulfite <=> Hydrogen sulfide. Hydrogen sulfide + 3 NADP+ + 3 H2O <=> Sulfite + 3 NADPH + 3 H+ (R00858, EC 1.8.1.2). Catalysed by sulfite reductase (NADPH) flavoprotein alpha-component: MET10 (QC764_406360); sulfite reductase (NADPH) hemoprotein beta-component: MET5 (QC764_124300).

## Further reactions
  O-Acetyl-L-serine + Hydrogen sulfide => L-Cysteine. O-Acetyl-L-serine + Hydrogen sulfide <=> L-Cysteine + Acetate (R00897, EC 2.5.1.47). Catalysed by cysteine synthase: cys12 (QC764_111170), CYS17 (QC764_709830); O-acetylhomoserine/O-acetylserine sulfhydrylase: MET15 (QC764_306930).
  Sulfate <=> Adenylyl sulfate. ADP + Sulfate <=> Orthophosphate + Adenylyl sulfate (R00530, EC 2.7.7.5). Catalysed by sulfate adenylyltransferase (ADP) / ATP adenylyltransferase: APA2 (QC764_703650).
  3'-Phosphoadenylyl sulfate => Adenylyl sulfate. 3'-Phosphoadenylyl sulfate + H2O <=> Adenylyl sulfate + Orthophosphate (R00508, EC 3.1.3.7). Catalysed by 3'(2'), 5'-bisphosphate nucleotidase: QC764_611750, MET22 (QC764_407120), QC764_501490.
  Sulfite => Sulfate. Sulfite + Oxygen + H2O <=> Sulfate + Hydrogen peroxide (R00533, EC 1.8.3.1). Catalysed by sulfite oxidase: QC764_508150, QC764_511310.
  O-Succinyl-L-homoserine + Hydrogen sulfide => Succinate + L-Homocysteine. O-Succinyl-L-homoserine + Hydrogen sulfide <=> L-Homocysteine + Succinate (R01288, EC 2.5.1.48). Catalysed by cystathionine gamma-synthase: QC764_106770, STR2 (QC764_505460).
  Hydrogen sulfide => S-Sulfanylglutathione. Hydrogen sulfide + Glutathione + Quinone <=> S-Sulfanylglutathione + Hydroquinone (R11929, EC 1.8.5.8). Catalysed by eukaryotic sulfide quinone oxidoreductase: QC764_310800.
  Thiosulfate => Sulfite. Thiosulfate + Cyanide ion <=> Sulfite + Thiocyanate (R01931, EC 2.8.1.1). Catalysed by thiosulfate/3-mercaptopyruvate sulfurtransferase: QC764_505190, QC764_600030.
  L-Homoserine => O-Succinyl-L-homoserine. Succinyl-CoA + L-Homoserine <=> CoA + O-Succinyl-L-homoserine (R01777, EC 2.3.1.46). Catalysed by homoserine O-acetyltransferase/O-succinyltransferase: QC764_0027310.

## Modules complete in this genome
  Assimilatory sulfate reduction, sulfate => H2S (M00176)
